One subsystem of Photobacterium_phosphoreum_S39_bc34__testmultiplegenomes.RAST.fbamodel (TheMEMOLab/SalmonMicrobialGenomeAtlas_SMGA), a genome-scale metabolic model of Photobacterium phosphoreum: 3 reactions and 11 genes.
The model file names no subsystems; reactions are grouped by the subsystem or pathway that their identifiers have in BiGG, VMH, KEGG or MetaCyc, so a group may be only a fragment of its pathway.

1. acetaldehyde:NAD+ oxidoreductase (CoA-acetylating), EC 1.2.1.10
   NAD + CoA + Acetaldehyde <=> NADH + Acetyl-CoA + H+  (cytosol_0)
   Genes: (Photobacterium_phosphoreum_S39_bc34__testmultiplegenomes.RAST.CDS.2294 or Photobacterium_phosphoreum_S39_bc34__testmultiplegenomes.RAST.CDS.861 or Photobacterium_phosphoreum_S39_bc34__testmultiplegenomes.RAST.CDS.2283 or Photobacterium_phosphoreum_S39_bc34__testmultiplegenomes.RAST.CDS.4296 or Photobacterium_phosphoreum_S39_bc34__testmultiplegenomes.RAST.CDS.901 or Photobacterium_phosphoreum_S39_bc34__testmultiplegenomes.RAST.CDS.4295) or Photobacterium_phosphoreum_S39_bc34__testmultiplegenomes.RAST.CDS.901

2. (S)-3-hydroxyacyl-CoA:NAD+ oxidoreductase, EC 1.1.1.157, 1.1.1.35
   NAD + 4 H+ + (3S)-3-Hydroxyadipyl-CoA <=> NADH + 3-Oxoadipyl-CoA  (cytosol_0)
   Genes: Photobacterium_phosphoreum_S39_bc34__testmultiplegenomes.RAST.CDS.1048 or Photobacterium_phosphoreum_S39_bc34__testmultiplegenomes.RAST.CDS.1868

3. L-Phenylalanine:2-oxoglutarate aminotransferase, EC 2.6.1.1, 2.6.1.5, 2.6.1.57
   2-Oxoglutarate + L-Phenylalanine <=> L-Glutamate + Phenylpyruvate  (cytosol_0)
   Genes: Photobacterium_phosphoreum_S39_bc34__testmultiplegenomes.RAST.CDS.912 or (Photobacterium_phosphoreum_S39_bc34__testmultiplegenomes.RAST.CDS.713 or Photobacterium_phosphoreum_S39_bc34__testmultiplegenomes.RAST.CDS.3848)

Subsystem: Phenylalanine metabolism